Organism: Schistosoma japonicum. Proteins placed by automatic annotation (unreviewed entries).

Member: fructose-bisphosphatase (EC 3.1.3.11). Genes: fbp (C1LH44), Q5DFJ0, EWB00_005521 (A0A4Z2D1F2)
  beta-D-fructose 1,6-bisphosphate + H2O = beta-D-fructose 6-phosphate + phosphate [RHEA:11064]
Member: triose-phosphate isomerase (EC 5.3.1.1). Genes: tpi1a (B3GUX0), Tpi (C1L841), Q26512, Q5BSY4, Q86ER7, EWB00_001127 (A0A4Z2DH18)
  D-glyceraldehyde 3-phosphate = dihydroxyacetone phosphate [RHEA:18585]
Member: pyruvate carboxylase (EC 6.4.1.1). Genes: EWB00_006959 (A0A4Z2CX27)
  hydrogencarbonate + pyruvate + ATP = oxaloacetate + ADP + phosphate + H(+) [RHEA:20844]
Other members. Genes: EWB00_001127 (A0A4Z2DGX3)

Pathway: gluconeogenesis (carbohydrate biosynthesis) in Schistosoma japonicum.
